# Protein homeostasis > autophagy > phagophore expansion > ATG8-binding cargo receptor activities

Organism: Chara braunii
Source: MapMan bin assignment (PLAZA 5.0)

Protein homeostasis > autophagy > phagophore expansion > ATG8-binding cargo receptor activities > cargo receptor protein (NBR1) (3):
CBR_g29958, CBR_g19475, CBR_g3746

Protein homeostasis > autophagy > phagophore expansion > ATG8-binding cargo receptor activities > cargo receptor protein (PUX7/8/9/13) (2):
CBR_g50340, CBR_g6541

Identifier: 19.3.3.1
Parent bin: Protein homeostasis > autophagy > phagophore expansion
Child terms with annotated genes: Protein homeostasis > autophagy > phagophore expansion > ATG8-binding cargo receptor activities > cargo receptor protein (NBR1) (3); Protein homeostasis > autophagy > phagophore expansion > ATG8-binding cargo receptor activities > cargo receptor protein (PUX7/8/9/13) (2)
